A KEGG organism pathway
Organism: Acinetobacter tibetensis (Prokaryotes > Bacteria > other Gammaproteobacteria > Acinetobacter)
Projected from a reference pathway through KEGG orthologs, so not all of it need apply to this organism.

Genes
* mfd (M5E07_07480): transcription-repair coupling factor [K03723; EC 5.6.2.4]
* uvrA (M5E07_00755): excinuclease ABC subunit UvrA [K03701]
* uvrB (M5E07_05365): excinuclease ABC subunit UvrB [K03702]
* uvrC (M5E07_14695): excinuclease ABC subunit UvrC [K03703]
* M5E07_13910: ATP-dependent helicase [K03657; EC 5.6.2.4]
* polA (M5E07_02940): DNA polymerase I [K02335; EC 2.7.7.7]
* ligA (M5E07_12770): NAD-dependent DNA ligase LigA [K01972; EC 6.5.1.2]

Name of this pathway: Nucleotide excision repair - Acinetobacter tibetensis
KEGG pathway atz03420
Class: Genetic Information Processing > Replication and repair

Nucleotide excision repair (NER) is a mechanism to recognize and repair bulky DNA damage caused by compounds, environmental carcinogens, and exposure to UV-light. In humans hereditary defects in the NER pathway are linked to at least three diseases: xeroderma pigmentosum (XP), Cockayne syndrome (CS), and trichothiodystrophy (TTD). The repair of damaged DNA involves at least 30 polypeptides within two different sub-pathways of NER known as transcription-coupled repair (TCR-NER) and global genome repair (GGR-NER). TCR refers to the expedited repair of lesions located in the actively transcribed strand of genes by RNA polymerase II (RNAP II). In GGR-NER the first step of damage recognition involves XPC-hHR23B complex together with XPE complex (in prokaryotes, uvrAB complex). The following steps of GGR-NER and TCR-NER are similar.
